Organism: Linum usitatissimum
Source: FlaxCyc enzyme list, placed on PMN pathways by enzyme name (computationally predicted pathway/genome database)

Steps:
1. urate + NADH + H+ + dioxygen => (S)-5-hydroxyisourate + NAD+ + H2O (EC 1.14.13.113)
   enzyme: FAD-dependent urate hydroxylase, encoded by LUS10034467.G, LUS10019729.G, LUS10034838.G, LUS10034816.G, LUS10000593.G, LUS10016398.G, LUS10016392.G, LUS10011001.G, LUS10033385.G
2. (S)-5-hydroxyisourate + H2O => (S)-2-oxo-4-hydroxy-4-carboxy-5-ureidoimidazoline + H+ (EC 3.5.2.17)
   enzyme: 5-hydroxyisourate hydrolase, encoded by LUS10025696.G, LUS10035966.G
3. H+ + (S)-2-oxo-4-hydroxy-4-carboxy-5-ureidoimidazoline => (S)-(+)-allantoin + CO2 (EC 4.1.1.97)
   enzyme: 5-hydroxy-2-oxo-4-ureido-2,5-dihydro-1H imidazole-5-carboxylate decarboxylase, encoded by LUS10025696.G, LUS10035966.G

Genes (11): LUS10034467.G, LUS10019729.G, LUS10034838.G, LUS10034816.G, LUS10000593.G, LUS10016398.G, LUS10016392.G, LUS10011001.G, LUS10033385.G, LUS10025696.G, LUS10035966.G

This is the pathway urate conversion to allantoin II

Identifier: PWY-7394
Pathway class: Urate Degradation
Linked pathways: (S)-(+)-allantoin -> Allantoin Degradation
Evidence in the reference record: computational

Summary (from the reference record of this pathway):
Summary from MetaCyc:

The purine degradation pathway plays an important role in nitrogen metabolism in most organisms. The final product of de novo purine biosynthesis, IMP, is degraded through sequential enzymatic steps into urate, which contains a high level of nitrogen [PMID 11891236] (see purine nucleotides degradation II (aerobic)). In most organisms, including some bacteria, plants, and certain animals, urate is metabolized via a common pathway, producing the stereospecific form (S)-(+)-allantoin as the final product [PMID 16317038]. Some organisms that are not able to degrade urate include humans, apes, birds and reptiles [PMID 16462750].

It has previously been thought that allantoin is formed from urate in a single step, catalyzed by urate oxidase. However, it is now established that the process involves three different enzymes [PMID 16462750]. In the first step of the pathway urate is oxidized to (S)-5-hydroxyisourate. There are four analogous types of urate hydroxylase enzymes, all of which hydroxylate urate to (S)-5-hydroxyisourate. The first type, encoded by the G-10284 gene, was discovered in Glycine max [PMID 16593585]. The other three types are represented by the HpxO from Klebsiella pneumoniae [PMID 19260710], HpyO from Xanthomonas campestris [PMID 23760935], and PuuD from Agrobacterium tumefaciens [PMID 26349049].

(S)-5-hydroxyisourate is relatively unstable, and indeed decomposes in vitro to yield allantoin. However, this spontaneous reaction is unlikely to be physiologically relevant, because spontaneous decomposition yields racemic allantoin, while organisms contain mostly the (S)-(+)-allantoin enantiomer.

An enzyme that catalyzes the hydrolysis of the N1-C6 bond of (S)-5-hydroxyisourate, forming (S)-2-oxo-4-hydroxy-4-carboxy-5-ureidoimidazoline, has been discovered and isolated from Glycine max [PMID 10567345]. An enzyme that catalyzes the decarboxylation of (S)-2-oxo-4-hydroxy-4-carboxy-5-ureidoimidazoline to (S)-(+)-allantoin was first discovered in mouse [PMID 16462750] and eventually purified from Klebsiella pneumoniae [PMID 20826786].
